Organism: Panicum hallii
Source: MapMan bin assignment (PLAZA 5.0)

Genes assigned to this bin (1):
- Pahal.7G252800

MapMan bin: RNA processing > RNA modification > pseudouridylation > tRNA pseudouridine synthase (Pus10)
Identifier: 16.5.3.5
Parent bin: RNA processing > RNA modification > pseudouridylation
